A KEGG organism pathway
Organism: Agathobaculum sp. NTUH-O15-33 (Prokaryotes > Bacteria > Clostridia > Agathobaculum)
Genes are placed on KEGG's reference pathway by orthology. The organism may not use every step.

Reactions
  Acrylic acid => Propenoyl-CoA. Acetyl-CoA + Acrylic acid <=> Acetate + Propenoyl-CoA (R05509, EC 2.8.3.12). Catalysed by glutaconate CoA-transferase, subunit A: RWV98_11965, RWV98_11985; glutaconate CoA-transferase, subunit B: RWV98_11960, RWV98_11980.
  Lactoyl-CoA => (S)-Lactate. Lactoyl-CoA + Acetate <=> (S)-Lactate + Acetyl-CoA (R05508, EC 2.8.3.1). Catalysed by propionate CoA-transferase: RWV98_06145.
  Acrylamide => Acrylic acid. Acrylic acid + Ammonia <=> Acrylamide + H2O (R05551, EC 3.5.1.4). Catalysed by amidase: RWV98_10370.
  2-Phenylacetamide => Phenylacetic acid. 2-Phenylacetamide + H2O <=> Phenylacetic acid + Ammonia (R02540, EC 3.5.1.4). Catalysed by amidase: RWV98_10370.

This pathway is Styrene degradation - Agathobaculum sp. NTUH-O15-33.
KEGG pathway agat00643
Class: Metabolism > Xenobiotics biodegradation and metabolism
